Pathway: Phosphotransferase system (PTS) - Edwardsiella sp. LADL05-105
KEGG pathway edl02060
Organism: Edwardsiella sp. LADL05-105 (Prokaryotes > Bacteria > Enterobacteria > Edwardsiella)
The steps and any description are KEGG's general ones. This genome's genes are matched to them by orthology.
Class: Environmental Information Processing > Membrane transport

## Interactions and regulation (reference wiring, genes placed by orthology)
* Key: -> activation, -| inhibition, => induced expression, =| repressed expression, --- binding, -+- dissociation, ..> indirect effect, -/- lost interaction, ... state change.
* ptsI -> ptsH (phosphorylation)
* ptsH -> the complex of crr + ptsG; nagE; the complex of AAZ33_14780 [malX] + crr; crr; AAZ33_00065 [mtlA]; the complex of AAZ33_08050 [manZ] + AAZ33_08055 [manY] + manX; the complex of agaV/AAZ33_13390 [agaV] + AAZ33_03225 [agaE]/AAZ33_13380 [agaE] + AAZ33_03220 [agaW]/AAZ33_13385 [agaW] + AAZ33_13375 [agaF]; AAZ33_13375 [agaF]; the complex of ulaA/AAZ33_16010 [ulaA] + ulaC/AAZ33_16000 [ulaC] + ulaB/AAZ33_16005 [ulaB] (phosphorylation)
* The complex of crr + ptsG is linked to D-Glucose 6-phosphate (relation type not given)
* The complex of AAZ33_08050 [manZ] + AAZ33_08055 [manY] + manX is linked to D-Mannose 6-phosphate (relation type not given)
* nagE is linked to N-Acetyl-D-glucosamine 6-phosphate (relation type not given)
* The complex of AAZ33_14780 [malX] + crr is linked to Maltose 6'-phosphate/D-Glucose 6-phosphate (relation type not given)
* crr is linked to Arbutin 6-phosphate/Salicin 6-phosphate/6-Phospho-beta-D-glucosyl-(1,4)-D-glucose (relation type not given)
* AAZ33_13375 [agaF] is linked to D-Galactosamine 6-phosphate (relation type not given)
* The complex of agaV/AAZ33_13390 [agaV] + AAZ33_03225 [agaE]/AAZ33_13380 [agaE] + AAZ33_03220 [agaW]/AAZ33_13385 [agaW] + AAZ33_13375 [agaF] is linked to N-Acetyl-D-galactosamine 6-phosphate (relation type not given)
* crr is linked to N-Acetylmuramic acid 6-phosphate (relation type not given)
* crr is linked to alpha,alpha'-Trehalose 6-phosphate (relation type not given)
* AAZ33_00065 [mtlA] is linked to D-Mannitol 1-phosphate (relation type not given)
* The complex of ulaA/AAZ33_16010 [ulaA] + ulaC/AAZ33_16000 [ulaC] + ulaB/AAZ33_16005 [ulaB] is linked to L-Ascorbate 6-phosphate (relation type not given)
* ptsI -> fruB/ptsH (phosphorylation)
* fruB/ptsH -> fruA (phosphorylation)
* D-Glucose is linked to the complex of crr + ptsG (relation type not given)
* D-Mannose is linked to the complex of AAZ33_08050 [manZ] + AAZ33_08055 [manY] + manX (relation type not given)
* fruK is linked to beta-D-Fructose 1,6-bisphosphate (relation type not given)
* N-Acetyl-D-glucosamine is linked to nagE (relation type not given)
* Maltose/D-Glucose is linked to the complex of AAZ33_14780 [malX] + crr (relation type not given)
* ptsP -> npr (phosphorylation)
* npr -> ptsN (phosphorylation)
* Arbutin/Salicin/Cellobiose is linked to crr (relation type not given)
* N-Acetyl-D-galactosamine is linked to the complex of agaV/AAZ33_13390 [agaV] + AAZ33_03225 [agaE]/AAZ33_13380 [agaE] + AAZ33_03220 [agaW]/AAZ33_13385 [agaW] + AAZ33_13375 [agaF] (relation type not given)
* D-Galactosamine is linked to AAZ33_13375 [agaF] (relation type not given)
* Nitrogen is linked to ptsN (relation type not given)
* alpha,alpha-Trehalose is linked to crr (relation type not given)
* N-Acetylmuramate is linked to crr (relation type not given)
* Mannitol is linked to AAZ33_00065 [mtlA] (relation type not given)
* Ascorbate is linked to the complex of ulaA/AAZ33_16010 [ulaA] + ulaC/AAZ33_16000 [ulaC] + ulaB/AAZ33_16005 [ulaB] (relation type not given)

## Genes
* fruK (AAZ33_12040): 1-phosphofructokinase [K00882; EC 2.7.1.56]
* AAZ33_13375: PTS sugar transporter subunit IIA [K02744; EC 2.7.1.-]
* agaV (AAZ33_03215): PTS N-acetylgalactosamine transporter subunit IIB [K02745; EC 2.7.1.-]
* AAZ33_13390: PTS system mannose/fructose/N-acetylgalactosamine-transporter subunit IIB [K02745; EC 2.7.1.-]
* AAZ33_03220: PTS sugar transporter subunit IIC [K02746]
* AAZ33_13385: PTS mannose/fructose/sorbose/N-acetylgalactosamine transporter subunit IIC [K02746]
* AAZ33_03225: PTS system mannose/fructose/sorbose family transporter subunit IID [K02747]
* AAZ33_13380: PTS system mannose/fructose/sorbose family transporter subunit IID [K02747]
* fruA (AAZ33_12035): PTS fructose transporter subunit IIBC [K02770; EC 2.7.1.202]
* crr (AAZ33_05870): PTS glucose transporter subunit IIA [K02777; EC 2.7.1.-]
* ptsG (AAZ33_11085): PTS glucose transporter subunit IIBC [K02779; EC 2.7.1.199]
* ptsH (AAZ33_05880): phosphocarrier protein Hpr [K02784]
* AAZ33_14780: PTS transporter subunit EIIC [K02791; EC 2.7.1.199, 2.7.1.208]
* manX (AAZ33_08060): PTS mannose transporter subunit IIAB [K02794; EC 2.7.1.191]
* AAZ33_08055: PTS mannose/fructose/sorbose transporter subunit IIC [K02795]
* AAZ33_08050: PTS mannose transporter subunit IID [K02796]
* AAZ33_00065: PTS mannitol transporter subunit IICBA [K02800; EC 2.7.1.197]
* nagE (AAZ33_13825): N-acetylglucosamine-specific PTS transporter subunit IIBC [K02804; EC 2.7.1.193]
* ptsN (AAZ33_02320): PTS IIA-like nitrogen regulatory protein PtsN [K02806; EC 2.7.1.-]
* AAZ33_16000: PTS sugar transporter subunit IIA [K02821; EC 2.7.1.194]
* ulaC (AAZ33_17190): PTS ascorbate transporter subunit IIA [K02821; EC 2.7.1.194]
* AAZ33_16005: PTS sugar transporter subunit IIB [K02822; EC 2.7.1.194]
* ulaB (AAZ33_17185): PTS ascorbate transporter subunit IIB [K02822; EC 2.7.1.194]
* AAZ33_16010: PTS ascorbate transporter subunit IIC [K03475]
* ulaA (AAZ33_17180): PTS ascorbate transporter subunit IIC [K03475]
* ptsI (AAZ33_05875): phosphoenolpyruvate-protein phosphotransferase PtsI [K08483; EC 2.7.3.9]
* ptsP (AAZ33_15340): phosphoenolpyruvate--protein phosphotransferase [K08484; EC 2.7.3.9]
* npr (AAZ33_02310): PTS phosphocarrier protein NPr [K08485]
* fruB (AAZ33_12045): fused PTS fructose transporter subunit IIA/HPr protein [K11183; EC 2.7.1.202]
